A KEGG organism pathway
Organism: Corticium candelabrum (Eukaryotes > Animals > other Metazoa > Poriferans)
The steps and any description are KEGG's general ones. This genome's genes are matched to them by orthology.
Only part of this genome's gene assignments is listed here.

[Reaction sequence 1 (genes listed for only part of it)]
1) Dolichyl phosphate D-mannose + [Protein]-L-serine => (Man)1 (Ser/Thr)1. Reaction R07620.
2) (Man)1 (Ser/Thr)1 => (GlcNAc)1 (Man)1 (Ser/Thr)1. UDP-N-acetyl-D-glucosamine + G13027 <=> UDP + G13087 (R11407, EC 2.4.1.312). Catalysed by protein O-mannose beta-1,4-N-acetylglucosaminyltransferase: 134185092.
3) (GlcNAc)1 (Man)1 (Ser/Thr)1 => O-mannose core M3. G13087 + UDP-N-acetyl-D-galactosamine <=> O-mannose core M3 + UDP (R12292, EC 2.4.1.313). Catalysed by beta-1,3-N-acetylgalactosaminyltransferase 2: 134178669.
4) O-mannose core M3 => Phospho-core M3. O-mannose core M3 + ATP <=> Phospho-core M3 + ADP (R12293, EC 2.7.1.183). Catalysed by glycoprotein-mannosyl O6-kinase: 134191117.
5) New starting compound: CTP + D-Ribitol 5-phosphate => CDP-ribitol. Reaction R02921.
6) CDP-ribitol + Phospho-core M3 => (GalNAc)1 (GlcNAc)1 (Man)1 (Rib-ol)1 (P)2 (Ser/Thr)1. Phospho-core M3 + CDP-ribitol <=> G13093 + CMP (R12294, EC 2.7.8.-). Catalysed by fukutin: 134185748.
7) (GalNAc)1 (GlcNAc)1 (Man)1 (Rib-ol)1 (P)2 (Ser/Thr)1 => (GalNAc)1 (GlcNAc)1 (Man)1 (Rib-ol)2 (P)3 (Ser/Thr)1. Reaction R12295.
8) (GalNAc)1 (GlcNAc)1 (Man)1 (Rib-ol)2 (P)3 (Ser/Thr)1 => (GalNAc)1 (GlcNAc)1 (Man)1 (Rib-ol)2 (Xyl)1 (P)3 (Ser/Thr)1. Reaction R12244.
9) (GalNAc)1 (GlcNAc)1 (Man)1 (Rib-ol)2 (Xyl)1 (P)3 (Ser/Thr)1 => (GalNAc)1 (GlcA)1 (GlcNAc)1 (Man)1 (Rib-ol)2 (Xyl)1 (P)3 (Ser/Thr)1. G13095 + UDP-D-glucuronate <=> G13096 + UDP (R12296, EC 2.4.1.-). Catalysed by beta-1,4-glucuronyltransferase 1: 134193268.
10) (GalNAc)1 (GlcA)1 (GlcNAc)1 (Man)1 (Rib-ol)2 (Xyl)1 (P)3 (Ser/Thr)1 => (GalNAc)1 (GlcA)1 (GlcNAc)1 (Man)1 (Rib-ol)2 (Xyl)2 (P)3 (Ser/Thr)1. G13096 + UDP-D-xylose <=> G13097 + UDP (R12297, EC 2.4.2.-). Catalysed by glycosyltransferase-like protein LARGE: 134188757.
11) (GalNAc)1 (GlcA)1 (GlcNAc)1 (Man)1 (Rib-ol)2 (Xyl)2 (P)3 (Ser/Thr)1 => (GalNAc)1 (GlcA)2 (GlcNAc)1 (Man)1 (Rib-ol)2 (Xyl)2 (P)3 (Ser/Thr)1. G13097 + UDP-D-glucuronate <=> G13098 + UDP (R12298, EC 2.4.1.-). Catalysed by glycosyltransferase-like protein LARGE: 134188757.

[Other genes on the map]
134186329: beta-1,4-galactosyltransferase 1 [K07966; EC 2.4.1.22, 2.4.1.90, 2.4.1.38, 2.4.1.-]
134180060: beta-1,4-galactosyltransferase 3 [K07968; EC 2.4.1.90, 2.4.1.38, 2.4.1.-]

Name of this pathway: Mannose type O-glycan biosynthesis - Corticium candelabrum
KEGG pathway cclm00515
Class: Metabolism > Glycan biosynthesis and metabolism
